Protein translocation > mitochondrion > inner mitochondrion membrane TIM22 insertion system > component Tim13
Arabidopsis thaliana, MapMan bin assignment (PLAZA 5.0)

Identifier: 23.2.4.5
Parent bin: Protein translocation > mitochondrion > inner mitochondrion membrane TIM22 insertion system

Genes assigned to this bin (1):
- TIM13 (translocase of the inner mitochondrial membrane 13)
